UDP-alpha-D-xylose biosynthesis in Roseateles depolymerans

Class: Nucleotide-sugar biosynthesis. Proteins placed by automatic annotation (unreviewed entries).

Other members. Genes: RD2015_2037 (A0A0U2U2K5)
